Organism: Devosia A16, genome GCF_001402915.1 (Alphaproteobacteria); 1 of 7 orthologous groups of one pathway present.

- DotG, Type IVB secretion/DNA transfer system protein DotG/IcmE, contains pentapeptide repeats (COG1357): APS40_RS00600 (WP_055045214.1, 550 aa), APS40_RS05570 (WP_055046112.1, 255 aa), APS40_RS05805 (WP_055046155.1, 230 aa), APS40_RS10045 (WP_055046913.1, 252 aa), APS40_RS12535 (WP_197279320.1, 479 aa)
Not found in this genome: DotC (COG6034), DotD (COG6035), DotE (COG6036), DotF (COG6037), DotH (COG6038), DotN (COG6039)

Pathway or system: Type IVB secretion/DNA transfer system.
